Oxidative phosphorylation - Paracoccus marcusii
KEGG pathway pmau00190
Organism: Paracoccus marcusii (Prokaryotes > Bacteria > Alphaproteobacteria > Paracoccus)
Projected from a reference pathway through KEGG orthologs, so not all of it need apply to this organism.
Class: Metabolism > Energy metabolism

Reactions
- Succinate + Quinone => Fumarate + Hydroquinone. Quinone + Succinate <=> Hydroquinone + Fumarate (R02164, EC 1.3.5.1). Catalysed by succinate dehydrogenase flavoprotein subunit: sdhA (CP157_01933); succinate dehydrogenase iron-sulfur subunit: sdhB (CP157_01929); succinate dehydrogenase cytochrome b subunit: sdhC (CP157_01935); succinate dehydrogenase membrane anchor subunit: CP157_01934.
- Ubiquinone + NADH + H+ => Ubiquinol + NAD+. Ubiquinone + NADH + H+ + 4 H+ <=> Ubiquinol + NAD+ + 4 H+ (R11945, EC 7.1.1.2). Catalysed by NADH-quinone oxidoreductase subunit A: ndhC (CP157_00957); NADH-quinone oxidoreductase subunit B: nuoB (CP157_00958); NADH-quinone oxidoreductase subunit C: nqo5 (CP157_00959); NADH-quinone oxidoreductase subunit D: nuoD (CP157_00960); NADH-quinone oxidoreductase subunit E: nqo2 (CP157_00961); NADH-quinone oxidoreductase subunit F: nqo1 (CP157_00964); NADH-quinone oxidoreductase subunit G: nqo3 (CP157_00966); NADH-quinone oxidoreductase subunit H: nuoH (CP157_00968); NADH-quinone oxidoreductase subunit I: nuoI (CP157_00969); NADH-quinone oxidoreductase subunit J: nuoJ (CP157_00971); NADH-quinone oxidoreductase subunit L: nuoL_1 (CP157_00973); NADH-quinone oxidoreductase subunit M: nuoM (CP157_00974); NADH-quinone oxidoreductase subunit N: nuoN (CP157_00975).

Other genes on the map
- petA (CP157_00160): ubiquinol-cytochrome c reductase iron-sulfur subunit [K00411; EC 7.1.1.8]
- petB (CP157_00159): ubiquinol-cytochrome c reductase cytochrome b subunit [K00412]
- petC (CP157_00158): ubiquinol-cytochrome c reductase cytochrome c1 subunit [K00413]
- cydA_1 (CP157_00148): cytochrome bd ubiquinol oxidase subunit I [K00425; EC 7.1.1.7]
- cydA_2 (CP157_01792): cytochrome bd ubiquinol oxidase subunit I [K00425; EC 7.1.1.7]
- cydB_1 (CP157_00149): cytochrome bd ubiquinol oxidase subunit II [K00426; EC 7.1.1.7]
- cydB_2 (CP157_01793): cytochrome bd ubiquinol oxidase subunit II [K00426; EC 7.1.1.7]
- ppk (CP157_01495): polyphosphate kinase [K00937; EC 2.7.4.1]
- atpB (CP157_01883): F-type H+-transporting ATPase subunit a [K02108]
- atpF (CP157_01880): F-type H+-transporting ATPase subunit b [K02109]
- atpG_2 (CP157_01881): F-type H+-transporting ATPase subunit b [K02109]
- atpE (CP157_01882): F-type H+-transporting ATPase subunit c [K02110]
- atpA (CP157_00756): F-type H+/Na+-transporting ATPase subunit alpha [K02111; EC 7.1.2.2, 7.2.2.1]
- atpD (CP157_00758): F-type H+/Na+-transporting ATPase subunit beta [K02112; EC 7.1.2.2, 7.2.2.1]
- atpH (CP157_00755): F-type H+-transporting ATPase subunit delta [K02113]
- atpC (CP157_00759): F-type H+-transporting ATPase subunit epsilon [K02114]
- atpG_1 (CP157_00757): F-type H+-transporting ATPase subunit gamma [K02115]
- ctaB (CP157_00607): heme o synthase [K02257; EC 2.5.1.141]
- ctaG (CP157_00609): cytochrome c oxidase assembly protein subunit 11 [K02258]
- ctaA (CP157_01262): heme a synthase [K02259; EC 1.17.99.9]
- ctaDII (CP157_00913): cytochrome c oxidase subunit I [K02274; EC 7.1.1.9]
- ctaC_1 (CP157_00606): cytochrome c oxidase subunit II [K02275; EC 7.1.1.9]
- ctaC_2 (CP157_03522): cytochrome c oxidase subunit II [K02275; EC 7.1.1.9]
- ctaE (CP157_00610): cytochrome c oxidase subunit III [K02276; EC 7.1.1.9]
- cyoA (CP157_02210): cytochrome o ubiquinol oxidase subunit II [K02297; EC 7.1.1.3]
- cyoB (CP157_02209): cytochrome o ubiquinol oxidase subunit I [K02298; EC 7.1.1.3]
- cyoC (CP157_02208): cytochrome o ubiquinol oxidase subunit III [K02299]
- cyoD (CP157_02207): cytochrome o ubiquinol oxidase subunit IV [K02300]
- cycA (CP157_00914): cytochrome c [K08738]
- cycM (CP157_02376): cytochrome c [K08738]
- ctaD (CP157_03523): cytochrome c oxidase subunit I+III [K15408; EC 7.1.1.9]
- ppaC (CP157_01544): manganese-dependent inorganic pyrophosphatase [K15986; EC 3.6.1.1]
- CP157_01450: Polyphosphate:NDP phosphotransferase 3 [K22468; EC 2.7.4.34]

Modules complete in this genome
- NADH:quinone oxidoreductase, prokaryotes (M00144)
- Succinate dehydrogenase, prokaryotes (M00149)
- Cytochrome bc1 complex respiratory unit (M00151)
- Cytochrome c oxidase, prokaryotes (M00155)
- Cytochrome o ubiquinol oxidase (M00417)
- F-type ATPase, prokaryotes and chloroplasts (M00157)
